# Terpenoid backbone biosynthesis - Streptomyces solicamelliae
KEGG pathway ssoc00900
Organism: Streptomyces solicamelliae (Prokaryotes > Bacteria > Actinomycetota > Streptomyces)
Derived from the reference map by orthology, which does not show that the pathway is active here.
Class: Metabolism > Metabolism of terpenoids and polyketides

C5 isoprenoid biosynthesis, non-mevalonate pathway (module M00096, complete in this genome)
1) D-Glyceraldehyde 3-phosphate + Pyruvate <=> 1-Deoxy-D-xylulose 5-phosphate. Pyruvate + D-Glyceraldehyde 3-phosphate <=> 1-Deoxy-D-xylulose 5-phosphate + CO2 (R05636, EC 2.2.1.7). Catalysed by 1-deoxy-D-xylulose-5-phosphate synthase: dxs (ABZO31_25920), dxs (ABZO31_28050).
2) 1-Deoxy-D-xylulose 5-phosphate => 2-C-Methyl-D-erythritol 4-phosphate. 2-C-Methyl-D-erythritol 4-phosphate + NADP+ <=> 1-Deoxy-D-xylulose 5-phosphate + NADPH + H+ (R05688, EC 1.1.1.267). Catalysed by 1-deoxy-D-xylulose-5-phosphate reductoisomerase: dxr (ABZO31_24615).
3) 2-C-Methyl-D-erythritol 4-phosphate => 4-(Cytidine 5'-diphospho)-2-C-methyl-D-erythritol. 2-C-Methyl-D-erythritol 4-phosphate + CTP <=> 4-(Cytidine 5'-diphospho)-2-C-methyl-D-erythritol + Diphosphate (R05633, EC 2.7.7.60). Catalysed by 2-C-methyl-D-erythritol 4-phosphate cytidylyltransferase: ispD (ABZO31_15170).
4) 4-(Cytidine 5'-diphospho)-2-C-methyl-D-erythritol => 2-Phospho-4-(cytidine 5'-diphospho)-2-C-methyl-D-erythritol. 4-(Cytidine 5'-diphospho)-2-C-methyl-D-erythritol + ATP <=> 2-Phospho-4-(cytidine 5'-diphospho)-2-C-methyl-D-erythritol + ADP (R05634, EC 2.7.1.148). Catalysed by 4-diphosphocytidyl-2-C-methyl-D-erythritol kinase: ABZO31_13400.
5) 2-Phospho-4-(cytidine 5'-diphospho)-2-C-methyl-D-erythritol => 2-C-Methyl-D-erythritol 2,4-cyclodiphosphate. 2-Phospho-4-(cytidine 5'-diphospho)-2-C-methyl-D-erythritol <=> 2-C-Methyl-D-erythritol 2,4-cyclodiphosphate + CMP (R05637, EC 4.6.1.12). Catalysed by 2-C-methyl-D-erythritol 2,4-cyclodiphosphate synthase: ispF (ABZO31_15165).
6) 2-C-Methyl-D-erythritol 2,4-cyclodiphosphate => 1-Hydroxy-2-methyl-2-butenyl 4-diphosphate. 2-C-Methyl-D-erythritol 2,4-cyclodiphosphate + 2 Reduced ferredoxin <=> 1-Hydroxy-2-methyl-2-butenyl 4-diphosphate + H2O + 2 Oxidized ferredoxin (R08689, EC 1.17.7.1). Catalysed by (E)-4-hydroxy-3-methylbut-2-enyl-diphosphate synthase: ispG (ABZO31_24625), ispG (ABZO31_28045). Alternatively: 1-Hydroxy-2-methyl-2-butenyl 4-diphosphate + H2O + Oxidized flavodoxin <=> 2-C-Methyl-D-erythritol 2,4-cyclodiphosphate + Reduced flavodoxin (R10859, EC 1.17.7.3). Catalysed by (E)-4-hydroxy-3-methylbut-2-enyl-diphosphate synthase: ispG.
7) 1-Hydroxy-2-methyl-2-butenyl 4-diphosphate => Isopentenyl diphosphate. 1-Hydroxy-2-methyl-2-butenyl 4-diphosphate + 2 Reduced ferredoxin + 2 H+ <=> Isopentenyl diphosphate + 2 Oxidized ferredoxin + H2O (R05884, EC 1.17.7.4). Catalysed by 4-hydroxy-3-methylbut-2-en-1-yl diphosphate reductase: ABZO31_21665.
8) Isopentenyl diphosphate <=> Dimethylallyl diphosphate (R01123, EC 5.3.3.2). Catalysed by isopentenyl-diphosphate Delta-isomerase: idi (ABZO31_27955).

C10-C20 isoprenoid biosynthesis, bacteria (module M00364, complete in this genome)
1) Dimethylallyl diphosphate + Isopentenyl diphosphate => Geranyl diphosphate. Dimethylallyl diphosphate + Isopentenyl diphosphate <=> Diphosphate + Geranyl diphosphate (R01658, EC 2.5.1.1). Catalysed by geranylgeranyl diphosphate synthase, type I: ABZO31_22565, ABZO31_28025, ABZO31_31380.
2) Geranyl diphosphate + Isopentenyl diphosphate => trans,trans-Farnesyl diphosphate. Geranyl diphosphate + Isopentenyl diphosphate <=> Diphosphate + trans,trans-Farnesyl diphosphate (R02003, EC 2.5.1.10). Catalysed by geranylgeranyl diphosphate synthase, type I: ABZO31_22565, ABZO31_28025, ABZO31_31380.
3) trans,trans-Farnesyl diphosphate + Isopentenyl diphosphate => Geranylgeranyl diphosphate. trans,trans-Farnesyl diphosphate + Isopentenyl diphosphate <=> Diphosphate + Geranylgeranyl diphosphate (R02061, EC 2.5.1.29). Catalysed by geranylgeranyl diphosphate synthase, type I: ABZO31_22565, ABZO31_28025, ABZO31_31380.

Further reactions
- Acetyl-CoA <=> Acetoacetyl-CoA. 2 Acetyl-CoA <=> CoA + Acetoacetyl-CoA (R00238, EC 2.3.1.9). Catalysed by acetyl-CoA C-acetyltransferase: ABZO31_01585, ABZO31_13025, ABZO31_19095, ABZO31_23195, ABZO31_27850.
- trans-Anhydromevalonate 5-phosphate => Isopentenyl phosphate. trans-Anhydromevalonate 5-phosphate <=> Isopentenyl phosphate + CO2 (R12895, EC 4.1.1.126). Catalysed by flavin prenyltransferase: ABZO31_19045.
- Geranyl diphosphate + Isopentenyl diphosphate => 2-cis,6-trans-Farnesyl diphosphate. Geranyl diphosphate + Isopentenyl diphosphate <=> 2-cis,6-trans-Farnesyl diphosphate + Diphosphate (R08528, EC 2.5.1.68). Catalysed by short-chain Z-isoprenyl diphosphate synthase: ABZO31_21535.
- 1-Hydroxy-2-methyl-2-butenyl 4-diphosphate => Dimethylallyl diphosphate. Dimethylallyl diphosphate + 2 Oxidized ferredoxin + H2O <=> 1-Hydroxy-2-methyl-2-butenyl 4-diphosphate + 2 Reduced ferredoxin + 2 H+ (R08210, EC 1.17.7.4). Catalysed by 4-hydroxy-3-methylbut-2-en-1-yl diphosphate reductase: ABZO31_21665.
- trans,trans-Farnesyl diphosphate => di-trans,poly-cis-Undecaprenyl diphosphate. trans,trans-Farnesyl diphosphate + 8 Isopentenyl diphosphate <=> di-trans,poly-cis-Undecaprenyl diphosphate + 8 Diphosphate (R06447, EC 2.5.1.31). Catalysed by undecaprenyl diphosphate synthase: ABZO31_10275.

Modules complete in this genome
- C10-C20 isoprenoid biosynthesis, bacteria (M00364)
- C10-C20 isoprenoid biosynthesis, archaea (M00365)
- C5 isoprenoid biosynthesis, non-mevalonate pathway (M00096)
